ecHumanGEM_batch (ecModels, model): Terpenoid backbone biosynthesis
Organism: Homo sapiens
19 reactions and 14 genes.

- acetoacetyl-CoA [mitochondria] + acetyl-CoA [mitochondria] + H2O [mitochondria] + 0.0066613 prot_P54868 [cytosol] → CoA [mitochondria] + H+ [mitochondria] + HMG-CoA [mitochondria]. (No1), encoded by HMGCS2.
- farnesyl-PP + 7 isopentenyl-pPP → pmet_HMR_6901 in the cytosol. (arm), encoded by PDSS1 or PDSS2.
- pmet_HMR_6901 + 2.8935e-08 prot_Q5T2R2 → all-trans-decaprenyl-diphosphate + 7 PPi in the cytosol. (No1), encoded by PDSS1.
- pmet_HMR_6901 + 2.8935e-08 prot_Q86YH6 → all-trans-decaprenyl-diphosphate + 7 PPi in the cytosol. (No2), encoded by PDSS2.
- 4-hydroxybenzoate [mitochondria] + all-trans-decaprenyl-diphosphate [mitochondria] + 2.8935e-08 prot_Q96H96 [cytosol] → 3-decaprenyl-4-hydroxybenzoate [mitochondria] + PPi [mitochondria]. (No1), encoded by COQ2.
- 3-decaprenyl-4-hydroxybenzoate [mitochondria] + H+ [mitochondria] + NADPH [mitochondria] + O2 [mitochondria] + 1.177e-05 prot_Q9Y2Z9 [cytosol] → 3,4-dihydroxy-5-all-trans-decaprenylbenzoate [mitochondria] + H2O [mitochondria] + NADP+ [mitochondria]. (No1), encoded by COQ6.
- 3,4-dihydroxy-5-all-trans-decaprenylbenzoate [mitochondria] + SAM [mitochondria] + 3.1566e-06 prot_Q9NZJ6 [cytosol] → 3-methoxy-4-hydroxy-5-all-trans-decaprenylbenzoate [mitochondria] + H+ [mitochondria] + SAH [mitochondria]. (No1), encoded by COQ3.
- 3-methoxy-4-hydroxy-5-all-trans-decaprenylbenzoate + H+ → 2-methoxy-6-(all-trans-decaprenyl)phenol + CO2 in the mitochondria. HMR_6906 (EC 4.1.1.-), no gene assigned.
- 2-methoxy-6-(all-trans-decaprenyl)phenol [mitochondria] + H+ [mitochondria] + NADPH [mitochondria] + O2 [mitochondria] + 1.177e-05 prot_Q9Y2Z9 [cytosol] → 2-methoxy-6-all trans-decaprenyl-2-methoxy-1,4-benzoquinol [mitochondria] + H2O [mitochondria] + NADP+ [mitochondria]. (No1), encoded by COQ6.
- 2-methoxy-6-all trans-decaprenyl-2-methoxy-1,4-benzoquinol [mitochondria] + SAM [mitochondria] + 3.1566e-06 prot_Q5HYK3 [cytosol] → 6-methoxy-3-methyl-2-all-trans-decaprenyl-1,4-benzoquinol [mitochondria] + H+ [mitochondria] + SAH [mitochondria]. (No1), encoded by COQ5.
- 6-methoxy-3-methyl-2-all-trans-decaprenyl-1,4-benzoquinol [mitochondria] + H+ [mitochondria] + NADPH [mitochondria] + O2 [mitochondria] + 1.177e-05 prot_Q99807 [cytosol] → 3-demethylubiquinol-10 [mitochondria] + H2O [mitochondria] + NADP+ [mitochondria]. (No1), encoded by COQ7.
- 3-demethylubiquinol-10 [mitochondria] + SAM [mitochondria] + 3.1566e-06 prot_Q9NZJ6 [cytosol] → H+ [mitochondria] + SAH [mitochondria] + ubiquinol [mitochondria]. (No1), encoded by COQ3.
- farnesylcysteine + H2O + O2 + 2.0886 prot_Q9UHG3 → 2-trans,6-trans-farnesal + cysteine + H2O2 in the cytosol. (No1), encoded by PCYOX1.
- [protein] + cysteine → L-cysteine + H2O in the cytosol. HMR_7165, no gene assigned.
- L-cysteine + farnesyl-PP + 0.00042088 prot_P49354 + 0.00042088 prot_P49356 → PPi + S-farnesyl-protein in the cytosol. (No1), encoded by FNTA and FNTB.
- H2O + S-farnesyl-protein + 2.4802e-07 prot_O75844 → S-farnesyl-L-cysteine + protein N terminal in the cytosol. (No1), encoded by ZMPSTE24.
- S-farnesyl-L-cysteine + SAM + 0.00022222 prot_O60725 → S-farnesyl-L-cysteine-methyl ester + SAH in the cytosol. (No1), encoded by ICMT.
- S-farnesyl-L-cysteine-methyl ester + H2O → protein C terminal + S-[(2E,6E)-farnesyl]-L-cysteine methyl ester in the cytosol. HMR_7169, no gene assigned.
- H+ + NADH + phylloquinone + 1.4468e-06 prot_P15559 → NAD+ + phylloquinol in the cytosol. (No1), encoded by NQO1.

Genes: HMGCS2, PDSS1, PDSS2, COQ2, COQ6, COQ3, COQ5, COQ7, FNTA, FNTB, ZMPSTE24, ICMT, PCYOX1, NQO1